NAD(+) biosynthesis in Chlorocebus sabaeus

Class: Cofactor biosynthesis. Proteins placed by automatic annotation (unreviewed entries).

Sub-pathway: nicotinamide D-ribonucleotide from 5-phospho-alpha-D-ribose 1-diphosphate and nicotinamide
Step 1 of 1: nicotinamide phosphoribosyltransferase (EC 2.4.2.12). Genes: ENSCSAG00000011423.1 (A0A0D9RG91)
  beta-nicotinamide D-ribonucleotide + diphosphate = 5-phospho-alpha-D-ribose 1-diphosphate + nicotinamide + H(+) [RHEA:16149]

Sub-pathway: nicotinate D-ribonucleotide from nicotinate
Step 1 of 1: nicotinate phosphoribosyltransferase (EC 6.3.4.21). Genes: ENSCSAG00000009016.1 (A0A0D9R9H4)
  5-phospho-alpha-D-ribose 1-diphosphate + nicotinate + ATP + H2O = nicotinate beta-D-ribonucleotide + ADP + phosphate + diphosphate [RHEA:36163]

Sub-pathway: quinolinate from L-kynurenine
Step 1 of 3: kynurenine 3-monooxygenase (EC 1.14.13.9). Genes: KMO (A0A0D9RAQ2)
  L-kynurenine + NADPH + O2 + H(+) = 3-hydroxy-L-kynurenine + NADP(+) + H2O [RHEA:20545]
Step 2 of 3: kynureninase (EC 3.7.1.3). Genes: KYNU (A0A0D9RUK0)
  L-kynurenine + H2O = anthranilate + L-alanine + H(+) [RHEA:16813]
  3-hydroxy-L-kynurenine + H2O = 3-hydroxyanthranilate + L-alanine + H(+) [RHEA:25143]
Step 3 of 3: 3-hydroxyanthranilate 3,4-dioxygenase (EC 1.13.11.6). Genes: HAAO (A0A0D9RJN9)
  3-hydroxyanthranilate + O2 = (2Z,4Z)-2-amino-3-carboxymuconate 6-semialdehyde [RHEA:17953]

Sub-pathway: nicotinate D-ribonucleotide from quinolinate
Step 1 of 1: nicotinate-nucleotide diphosphorylase (carboxylating) (EC 2.4.2.19). Genes: ENSCSAG00000006096.1 (A0A0D9R1A7)
  nicotinate beta-D-ribonucleotide + CO2 + diphosphate = quinolinate + 5-phospho-alpha-D-ribose 1-diphosphate + 2 H(+) [RHEA:12733]

Sub-pathway: deamido-NAD(+) from nicotinate D-ribonucleotide
Step 1 of 1: nicotinate-nucleotide adenylyltransferase (EC 2.7.7.18); nicotinamide-nucleotide adenylyltransferase (EC 2.7.7.1). Genes: ENSCSAG00000011165.1 (A0A0D9RFJ0), ENSCSAG00000012635.1 (A0A0D9RJM6), ENSCSAG00000000774.1 (A0A0D9S8P3)
  nicotinate beta-D-ribonucleotide + ATP + H(+) = deamido-NAD(+) + diphosphate [RHEA:22860]
  beta-nicotinamide D-ribonucleotide + ATP + H(+) = diphosphate + NAD(+) [RHEA:21360]

Sub-pathway: NAD(+) from deamido-NAD(+) (L-Gln route)
Step 1 of 1: NAD(+) synthase (glutamine-hydrolyzing) (EC 6.3.5.1). Genes: ENSCSAG00000009433.1 (A0A0D9RAP3)
  deamido-NAD(+) + L-glutamine + ATP + H2O = L-glutamate + AMP + diphosphate + NAD(+) + H(+) [RHEA:24384]
